Molybdopterin biosynthesis in Sulfuriferula plumbiphila

Class: Cofactor biosynthesis. Proteins placed by automatic annotation (unreviewed entries).

Member: molybdopterin synthase (EC 2.8.1.12). Genes: moaE (TPL01_26420, A0A512LAJ1)
  2 [molybdopterin-synthase sulfur-carrier protein]-C-terminal-Gly-aminoethanethioate + cyclic pyranopterin phosphate + H2O = molybdopterin + 2 [molybdopterin-synthase sulfur-carrier protein]-C-terminal Gly-Gly + 2 H(+) [RHEA:26333]
Member: molybdopterin adenylyltransferase (EC 2.7.7.75). Genes: mogA (TPL01_14820, A0A512L789)
  molybdopterin + ATP + H(+) = adenylyl-molybdopterin + diphosphate [RHEA:31331]
Member: molybdopterin molybdotransferase (EC 2.10.1.1). Genes: TPL01_26400 (A0A512LAL8)
  adenylyl-molybdopterin + molybdate = Mo-molybdopterin + AMP + H(+) [RHEA:35047]
Member: GTP 3',8-cyclase (EC 4.1.99.22). Genes: moaA (TPL01_26380, A0A512LAJ5)
  GTP + AH2 + S-adenosyl-L-methionine = (8S)-3',8-cyclo-7,8-dihydroguanosine 5'-triphosphate + 5'-deoxyadenosine + L-methionine + A + H(+) [RHEA:49576]
Member: cyclic pyranopterin monophosphate synthase (EC 4.6.1.17). Genes: moaC (TPL01_02910, A0A512L3V1)
  (8S)-3',8-cyclo-7,8-dihydroguanosine 5'-triphosphate = cyclic pyranopterin phosphate + diphosphate [RHEA:49580]
Other members. Genes: moaD (TPL01_26410, A0A512LAJ3)
